Cysteine and methionine metabolism - Gordonia rubripertincta
KEGG pathway gru00270
Organism: Gordonia rubripertincta (Prokaryotes > Bacteria > Actinomycetota > Gordonia)
Genes are placed on KEGG's reference pathway by orthology. The organism may not use every step.
Class: Metabolism > Amino acid metabolism

Cysteine and methionine are sulfur-containing amino acids. Cysteine is synthesized from serine through different pathways in different organism groups. In bacteria and plants, cysteine is converted from serine (via acetylserine) by transfer of hydrogen sulfide. In animals, methionine-derived homocysteine is used as sulfur source and its condensation product with serine (cystathionine) is converted to cysteine. Cysteine is metabolized to pyruvate in multiple routes. Methionine is an essential amino acid, which animals cannot synthesize. In bacteria and plants, methionine is synthesized from aspartate. S-Adenosylmethionine (SAM), synthesized from methionine and ATP, is a methyl group donor in many important transfer reactions including DNA methylation for regulation of gene expression. SAM may also be used to regenerate methionine in the methionine salvage pathway.

Methionine biosynthesis, aspartate => homoserine => methionine (module M00017, complete in this genome):
Step 1: L-Aspartate => 4-Phospho-L-aspartate. ATP + L-Aspartate <=> ADP + 4-Phospho-L-aspartate (R00480, EC 2.7.2.4). Catalysed by aspartate kinase: ask (GCWB2_02335).
Step 2: 4-Phospho-L-aspartate => L-Aspartate 4-semialdehyde. L-Aspartate 4-semialdehyde + Orthophosphate + NADP+ <=> 4-Phospho-L-aspartate + NADPH + H+ (R02291, EC 1.2.1.11). Catalysed by aspartate-semialdehyde dehydrogenase: asd (GCWB2_02340).
Step 3: L-Aspartate 4-semialdehyde <=> L-Homoserine. L-Homoserine + NAD+ <=> L-Aspartate 4-semialdehyde + NADH + H+ (R01773, EC 1.1.1.3). Catalysed by homoserine dehydrogenase: hom (GCWB2_09325). Alternatively: L-Homoserine + NADP+ <=> L-Aspartate 4-semialdehyde + NADPH + H+ (R01775, EC 1.1.1.3). Catalysed by homoserine dehydrogenase: hom.
Step 4: L-Homoserine <=> O-Succinyl-L-homoserine. Succinyl-CoA + L-Homoserine <=> CoA + O-Succinyl-L-homoserine (R01777, EC 2.3.1.46). Catalysed by homoserine O-acetyltransferase/O-succinyltransferase: metX (GCWB2_08620).
Step 5: O-Succinyl-L-homoserine => L-Cystathionine. O-Succinyl-L-homoserine + L-Cysteine <=> L-Cystathionine + Succinate (R03260, EC 2.5.1.48). Catalysed by cystathionine gamma-synthase: metB (GCWB2_08070).
Step 6: From the product of step 3: L-Homoserine => O-Phospho-L-homoserine. ATP + L-Homoserine <=> ADP + O-Phospho-L-homoserine (R01771, EC 2.7.1.39). Catalysed by homoserine kinase: thrB (GCWB2_09335).
Step 7: O-Phospho-L-homoserine => L-Cystathionine. Reaction R13363. No gene is listed for this step.
Step 8: L-Cystathionine => L-Homocysteine. L-Cystathionine + H2O <=> L-Homocysteine + Ammonia + Pyruvate (R01286, EC 4.4.1.13). Catalysed by cysteine-S-conjugate beta-lyase: patB (GCWB2_23535).
Step 9: L-Homocysteine => L-Methionine. 5-Methyltetrahydrofolate + L-Homocysteine <=> Tetrahydrofolate + L-Methionine (R00946, EC 2.1.1.13). Catalysed by 5-methyltetrahydrofolate--homocysteine methyltransferase: metH (GCWB2_13115).

Methionine degradation (module M00035, complete in this genome):
Step 1: L-Methionine => S-Adenosyl-L-methionine. Orthophosphate + Diphosphate + S-Adenosyl-L-methionine <=> ATP + L-Methionine + H2O (R00177, EC 2.5.1.6). Catalysed by S-adenosylmethionine synthetase: metK (GCWB2_13600).
Step 2: S-Adenosyl-L-methionine => S-Adenosyl-L-homocysteine. S-Adenosyl-L-methionine + DNA cytosine <=> S-Adenosyl-L-homocysteine + 5-Methylcytosine in DNA (R04858, EC 2.1.1.37). Catalysed by DNA (cytosine-5)-methyltransferase 1: GCWB2_12660.
Step 3: S-Adenosyl-L-homocysteine => L-Homocysteine. S-Adenosyl-L-homocysteine + H2O <=> Adenosine + L-Homocysteine (R00192, EC 3.13.2.1). Catalysed by adenosylhomocysteinase: ahcY (GCWB2_18555).
Step 4: L-Serine + L-Homocysteine => L-Cystathionine. L-Serine + L-Homocysteine <=> L-Cystathionine + H2O (R01290, EC 4.2.1.22). Catalysed by cystathionine beta-synthase: cbs (GCWB2_08065).

Cysteine biosynthesis, serine => cysteine (module M00021, complete in this genome):
Step 1: L-Serine <=> O-Acetyl-L-serine. L-Serine + Acetyl-CoA <=> O-Acetyl-L-serine + CoA (R00586, EC 2.3.1.30). Catalysed by serine O-acetyltransferase: cysE1 (GCWB2_05670).
Step 2: O-Acetyl-L-serine + Hydrogen sulfide => L-Cysteine. O-Acetyl-L-serine + Hydrogen sulfide <=> L-Cysteine + Acetate (R00897, EC 2.5.1.47). Catalysed by cysteine synthase: cysM1 (GCWB2_05010).

Further reactions:
- S-Adenosylmethioninamine => 5'-Methylthioadenosine. S-Adenosylmethioninamine + Putrescine <=> 5'-Methylthioadenosine + Spermidine (R01920, EC 2.5.1.16). Catalysed by spermidine synthase: speE (GCWB2_03335).
- 5'-Methylthioadenosine => 5-Methylthio-D-ribose. 5'-Methylthioadenosine + H2O <=> Adenine + 5-Methylthio-D-ribose (R01401, EC 3.2.2.9). Catalysed by adenosylhomocysteine nucleosidase: mtnN (GCWB2_17670).
- 5'-Methylthioadenosine => S-Methyl-5-thio-D-ribose 1-phosphate. 5'-Methylthioadenosine + Orthophosphate <=> Adenine + S-Methyl-5-thio-D-ribose 1-phosphate (R01402, EC 2.4.2.28). Catalysed by purine-nucleoside/S-methyl-5'-thioadenosine phosphorylase / adenosine deaminase: yfiH (GCWB2_15620).
- S-Adenosyl-L-homocysteine => S-Ribosyl-L-homocysteine. S-Adenosyl-L-homocysteine + H2O <=> S-Ribosyl-L-homocysteine + Adenine (R00194, EC 3.2.2.9). Catalysed by adenosylhomocysteine nucleosidase: mtnN.
- Methanethiol => L-Methionine. O-Acetyl-L-homoserine + Methanethiol <=> L-Methionine + Acetate (R00651, EC 2.5.1.49). Catalysed by O-acetylhomoserine (thiol)-lyase: mdeA1 (GCWB2_08625).
- L-Homoserine => O-Acetyl-L-homoserine. Acetyl-CoA + L-Homoserine <=> CoA + O-Acetyl-L-homoserine (R01776, EC 2.3.1.31). Catalysed by homoserine O-acetyltransferase/O-succinyltransferase: metX.
- O-Acetyl-L-homoserine => L-Homocysteine. O-Acetyl-L-homoserine + Hydrogen sulfide <=> L-Homocysteine + Acetate (R01287, EC 2.5.1.49). Catalysed by O-acetylhomoserine (thiol)-lyase: mdeA1.
- O-Acetyl-L-homoserine => L-Homocysteine. O-Acetyl-L-homoserine + Thiosulfate + Thioredoxin + H+ <=> L-Homocysteine + Sulfite + Thioredoxin disulfide + Acetate (R02026). Catalysed by cystathionine gamma-synthase: metB; O-acetylhomoserine (thiol)-lyase: mdeA1.
- O-Acetyl-L-homoserine => L-Cystathionine. O-Acetyl-L-homoserine + L-Cysteine <=> L-Cystathionine + Acetate (R03217, EC 2.5.1.48). Catalysed by cystathionine gamma-synthase: metB.
- O-Succinyl-L-homoserine => 2-Oxobutanoate. O-Succinyl-L-homoserine + H2O <=> 2-Oxobutanoate + Succinate + Ammonia (R00999, EC 2.5.1.48). Catalysed by cystathionine gamma-synthase: metB.
- 2-Oxobutanoate <=> (S)-2-Aminobutanoate. (S)-2-Aminobutanoate + 2-Oxoglutarate <=> 2-Oxobutanoate + L-Glutamate (R10991, EC 2.6.1.42). Catalysed by branched-chain amino acid aminotransferase: ilvE (GCWB2_15920).
- (S)-2-Aminobutanoate => gamma-L-Glutamyl-L-2-aminobutyrate. ATP + L-Glutamate + (S)-2-Aminobutanoate <=> ADP + Orthophosphate + gamma-L-Glutamyl-L-2-aminobutyrate (R10993, EC 6.3.2.2). Catalysed by glutamate---cysteine ligase: gshA (GCWB2_24050).
- gamma-L-Glutamyl-L-2-aminobutyrate => Ophthalmate. ATP + gamma-L-Glutamyl-L-2-aminobutyrate + Glycine <=> ADP + Orthophosphate + Ophthalmate (R10994, EC 6.3.2.3). Catalysed by glutathione synthase: gshB (GCWB2_24045).
- O-Succinyl-L-homoserine => L-Homocysteine. O-Succinyl-L-homoserine + Hydrogen sulfide <=> L-Homocysteine + Succinate (R01288, EC 2.5.1.48, 2.5.1.-). Catalysed by cystathionine gamma-synthase: metB; O-succinylhomoserine sulfhydrylase: metZ (GCWB2_20210).
- L-Cysteine <=> Pyruvate. L-Cysteine + H2O <=> Hydrogen sulfide + Pyruvate + Ammonia (R00782, EC 4.4.1.13). Catalysed by cysteine-S-conjugate beta-lyase: patB.
- Mercaptopyruvate => 3-Mercaptolactate. 3-Mercaptolactate + NAD+ <=> Mercaptopyruvate + NADH + H+ (R03104, EC 1.1.1.27). Catalysed by L-lactate dehydrogenase: ldh2 (GCWB2_05310).
- Mercaptopyruvate => Pyruvate. Mercaptopyruvate + Thioredoxin <=> Hydrogen sulfide + Pyruvate + Thioredoxin disulfide (R03105, EC 2.8.1.2). Catalysed by thiosulfate/3-mercaptopyruvate sulfurtransferase: sseA4 (GCWB2_21570), sseA2 (GCWB2_13965), sseA1 (GCWB2_09000), GCWB2_19780, sseA3 (GCWB2_20630).
- L-Cystine => Thiocysteine. L-Cystine + H2O <=> Pyruvate + Ammonia + Thiocysteine (R02408, EC 4.4.1.13). Catalysed by cysteine-S-conjugate beta-lyase: patB.
- O-Phospho-L-serine <=> 3-Phosphonooxypyruvate. O-Phospho-L-serine + 2-Oxoglutarate <=> 3-Phosphonooxypyruvate + L-Glutamate (R04173, EC 2.6.1.52). Catalysed by phosphoserine aminotransferase: serC (GCWB2_06085).
- 3-Phosphonooxypyruvate <=> 3-Phospho-D-glycerate. 3-Phospho-D-glycerate + NAD+ <=> 3-Phosphonooxypyruvate + NADH + H+ (R01513, EC 1.1.1.95). Catalysed by D-3-phosphoglycerate dehydrogenase / 2-oxoglutarate reductase: serA (GCWB2_16800).
- O-Phospho-L-serine => L-Cysteine. O-Phospho-L-serine + Hydrogen sulfide <=> L-Cysteine + Orthophosphate (R07274, EC 2.5.1.47). Catalysed by cysteine synthase: cysM1.
- O-Phospho-L-serine => S-Sulfo-L-cysteine. O-Phospho-L-serine + Thiosulfate <=> S-Sulfo-L-cysteine + Orthophosphate (R12092, EC 2.8.5.1). Catalysed by S-sulfo-L-cysteine synthase (3-phospho-L-serine-dependent): sbnA (GCWB2_23375).
- (2R)-3-Sulfolactate <=> 3-Sulfopyruvate. (2R)-3-Sulfolactate + NAD+ <=> 3-Sulfopyruvate + NADH + H+ (R07136, EC 1.1.1.37). Catalysed by malate dehydrogenase: mdh (GCWB2_10670).

Modules complete in this genome:
- Cysteine biosynthesis, serine => cysteine (M00021)
- Methionine degradation (M00035)
- Methionine biosynthesis, aspartate => homoserine => methionine (M00017)
